Aromatic amino acid biosynthesis in Thermobacillus composti KWC4

Genome GCF_000227705.2 (Bacilli); 18 of 23 orthologous groups present.

- AroGA, 3-deoxy-D-arabino-heptulosonate 7-phosphate (DAHP) synthase (COG2876; EC 2.5.1.54): THECO_RS13100 (WP_015255528.1, 353 aa)
- AroB, 3-dehydroquinate synthetase (COG0337; EC 4.2.3.4): THECO_RS09035 (WP_015254729.1, 367 aa)
- AroQ, 3-dehydroquinate dehydratase (COG0757; EC 4.2.1.10): THECO_RS09705 (WP_015254861.1, 154 aa)
- AroE, Shikimate 5-dehydrogenase (COG0169; EC 1.1.1.25): THECO_RS11830 (WP_015255281.1, 294 aa)
- AroK, Shikimate kinase (COG0703; EC 2.7.1.71): THECO_RS10885 (WP_015255093.1, 174 aa)
- AroA, 5-enolpyruvylshikimate-3-phosphate synthase (COG0128; EC 2.5.1.19): THECO_RS10870 (WP_015255090.1, 431 aa)
- AroC, Chorismate synthase (COG0082; EC 4.2.3.5): THECO_RS09040 (WP_015254730.1, 389 aa)
- AroH, Chorismate mutase AroH (COG4401; EC 5.4.99.5): THECO_RS09030 (WP_015254728.1, 123 aa)
- PheA2, Prephenate dehydratase (COG0077; EC 4.2.1.51): THECO_RS12310 (WP_015255374.1, 288 aa)
- TyrA, Prephenate dehydrogenase (COG0287; EC 1.3.1.12): THECO_RS08990 (WP_015254720.1, 363 aa)
- TrpE, Anthranilate/para-aminobenzoate synthases component I (COG0147): THECO_RS09025 (WP_015254727.1, 514 aa), THECO_RS17830 (WP_157373628.1, 575 aa)
- PabA, Anthranilate/para-aminobenzoate synthase component II (glutamine amidotransferase) (COG0512): THECO_RS17825 (WP_015256408.1, 193 aa)
- TrpD, Anthranilate phosphoribosyltransferase glycosyltransferase domain (COG0547; EC 2.4.2.18): THECO_RS09020 (WP_015254726.1, 350 aa)
- TrpF, Phosphoribosylanthranilate isomerase (COG0135; EC 5.3.1.24): THECO_RS09010 (WP_015254724.1, 218 aa)
- TrpC, Indole-3-glycerol phosphate synthase (COG0134; EC 4.1.1.48): THECO_RS09015 (WP_015254725.1, 264 aa)
- TrpA, Tryptophan synthase alpha chain (COG0159; EC 4.2.1.20): THECO_RS09000 (WP_015254722.1, 268 aa)
- TrpB, Tryptophan synthase beta chain (COG0133; EC 4.2.1.20): THECO_RS09005 (WP_015254723.1, 398 aa)
- TrpB2, Predicted alternative tryptophan synthase beta-subunit (paralog of TrpB) (COG1350; EC 4.2.1.20): THECO_RS16390 (WP_232427815.1, 335 aa), THECO_RS22405 (WP_232427703.1, 100 aa)
Not found in this genome: AroG1 (COG0722), AroG2 (COG3200), AroD (COG0710), AroK2 (COG1685), PheA (COG1605)
